A KEGG organism pathway
Organism: Deinococcus aquaticus (Prokaryotes > Bacteria > Deinococcota > Deinococcus)
Genes are placed on KEGG's reference pathway by orthology. The organism may not use every step.

## Genes
* nth (M8445_03140): endonuclease III [K10773; EC 3.2.2.-, 4.2.99.18]
* M8445_04895: endonuclease III [K10773; EC 3.2.2.-, 4.2.99.18]
* M8445_10345: endonuclease III [K10773; EC 3.2.2.-, 4.2.99.18]
* mutY (M8445_03600): A/G-specific adenine glycosylase [K03575; EC 3.2.2.31]
* M8445_00330: DNA-3-methyladenine glycosylase [K03652; EC 3.2.2.21]
* M8445_11160: DNA-formamidopyrimidine glycosylase [K10563; EC 3.2.2.23, 4.2.99.18]
* M8445_03910: DNA-3-methyladenine glycosylase 2 family protein [K01247; EC 3.2.2.21]
* M8445_07620: helix-turn-helix domain-containing protein [K13529; EC 3.2.2.21]
* M8445_10040: mismatch-specific DNA-glycosylase [K03649; EC 3.2.2.28]
* M8445_11395: uracil-DNA glycosylase [K21929; EC 3.2.2.27]
* M8445_08705: exodeoxyribonuclease III [K01142; EC 3.1.11.2]
* polA (M8445_11230): DNA polymerase I [K02335; EC 2.7.7.7]
* recJ (M8445_01385): single-stranded-DNA-specific exonuclease RecJ [K07462; EC 3.1.-.-]
* ligA (M8445_13335): NAD-dependent DNA ligase LigA [K01972; EC 6.5.1.2]

This pathway is Base excision repair - Deinococcus aquaticus.
KEGG pathway daqu03410
Class: Genetic Information Processing > Replication and repair
